UMP biosynthesis via de novo pathway in Acidocella aminolytica 101 = DSM 11237

Class: Pyrimidine metabolism. Proteins placed by automatic annotation (unreviewed entries).

Sub-pathway: (S)-dihydroorotate from bicarbonate
Step 1 of 3: carbamoyl-phosphate synthase (glutamine-hydrolyzing) (EC 6.3.5.5); glutaminase (EC 3.5.1.2). Genes: carA (Aam_007_024, A0A0D6PAQ9)
  hydrogencarbonate + L-glutamine + 2 ATP + H2O = carbamoyl phosphate + L-glutamate + 2 ADP + phosphate + 2 H(+) [RHEA:18633]
  L-glutamine + H2O = L-glutamate + NH4(+) [RHEA:15889]
Step 1 of 3: carbamoyl-phosphate synthase (glutamine-hydrolyzing) (EC 6.3.5.5); carbamoyl-phosphate synthase (ammonia) (EC 6.3.4.16). Genes: carB (Aam_007_023, A0A0D6PBL2)
  hydrogencarbonate + L-glutamine + 2 ATP + H2O = carbamoyl phosphate + L-glutamate + 2 ADP + phosphate + 2 H(+) [RHEA:18633]
  hydrogencarbonate + NH4(+) + 2 ATP = carbamoyl phosphate + 2 ADP + phosphate + 2 H(+) [RHEA:18029]
Step 2 of 3: aspartate carbamoyltransferase (EC 2.1.3.2). Genes: pyrB (Aam_021_038, A0A0D6PCG3)
  carbamoyl phosphate + L-aspartate = N-carbamoyl-L-aspartate + phosphate + H(+) [RHEA:20013]

Sub-pathway: orotate from (S)-dihydroorotate (quinone route)
Step 1 of 1: dihydroorotate dehydrogenase (quinone) (EC 1.3.5.2). Genes: pyrD (Aam_017_004, A0A0D6PE13)
  (S)-dihydroorotate + a quinone = orotate + a quinol [RHEA:30187]

Sub-pathway: UMP from orotate
Step 1 of 2: orotate phosphoribosyltransferase (EC 2.4.2.10). Genes: pyrE (Aam_021_059, A0A0D6PDN9)
  orotidine 5'-phosphate + diphosphate = orotate + 5-phospho-alpha-D-ribose 1-diphosphate [RHEA:10380]
Step 2 of 2: orotidine-5'-phosphate decarboxylase (EC 4.1.1.23). Genes: pyrF (Aam_041_038, A0A0D6PFX9)
  orotidine 5'-phosphate + H(+) = UMP + CO2 [RHEA:11596]

Not placed at a step:
Member: dihydrouracil dehydrogenase (NAD(+)) (EC 1.3.1.1). Genes: Aam_103_011 (A0A0D6PIR0)
  5,6-dihydrouracil + NAD(+) = uracil + NADH + H(+) [RHEA:20189]
  5,6-dihydrothymine + NAD(+) = thymine + NADH + H(+) [RHEA:28791]
